Sulfur metabolism in Anopheles coluzzii

Class: Energy metabolism. Proteins placed by automatic annotation (unreviewed entries).

Other members. Genes: ACON010877 (A0A6E8W1J1)
